UMP biosynthesis via de novo pathway in Oreochromis niloticus

Class: Pyrimidine metabolism. Proteins placed by automatic annotation (unreviewed entries).

Sub-pathway: (S)-dihydroorotate from bicarbonate
Step 2 of 3: aspartate carbamoyltransferase (EC 2.1.3.2); carbamoyl-phosphate synthase (glutamine-hydrolyzing) (EC 6.3.5.5); dihydroorotase (EC 3.5.2.3); carbamoyl-phosphate synthase (ammonia) (EC 6.3.4.16); glutaminase (EC 3.5.1.2). Genes: cad (I3KFH3)
  carbamoyl phosphate + L-aspartate = N-carbamoyl-L-aspartate + phosphate + H(+) [RHEA:20013]
  hydrogencarbonate + L-glutamine + 2 ATP + H2O = carbamoyl phosphate + L-glutamate + 2 ADP + phosphate + 2 H(+) [RHEA:18633]
  (S)-dihydroorotate + H2O = N-carbamoyl-L-aspartate + H(+) [RHEA:24296]
  hydrogencarbonate + NH4(+) + 2 ATP = carbamoyl phosphate + 2 ADP + phosphate + 2 H(+) [RHEA:18029]
  L-glutamine + H2O = L-glutamate + NH4(+) [RHEA:15889]

Sub-pathway: orotate from (S)-dihydroorotate (quinone route)
Step 1 of 1: dihydroorotate dehydrogenase (quinone) (EC 1.3.5.2). Genes: dhodh (I3J4H4)
  (S)-dihydroorotate + a quinone = orotate + a quinol [RHEA:30187]

Sub-pathway: UMP from orotate
Step 2 of 2: orotidine-5'-phosphate decarboxylase (EC 4.1.1.23); orotate phosphoribosyltransferase (EC 2.4.2.10). Genes: LOC100691324 (I3J7D8), umps (I3J9F9)
  orotidine 5'-phosphate + H(+) = UMP + CO2 [RHEA:11596]
  orotidine 5'-phosphate + diphosphate = orotate + 5-phospho-alpha-D-ribose 1-diphosphate [RHEA:10380]

Not placed at a step:
Other members. Genes: ENSONIG00000004100.2 (I3J7D7)
